Starch and sucrose metabolism - Candida orthopsilosis
KEGG pathway cot00500
Organism: Candida orthopsilosis (Eukaryotes > Fungi > Ascomycetes > Pichiomycetes)
Derived from the reference map by orthology, which does not show that the pathway is active here.
Class: Metabolism > Carbohydrate metabolism

Glycogen biosynthesis, glucose-1P => glycogen/starch (module M00854, complete in this genome):
1) D-Glucose 1-phosphate => UDP-glucose. UTP + D-Glucose 1-phosphate <=> Diphosphate + UDP-glucose (R00289, EC 2.7.7.9). Catalysed by UTP--glucose-1-phosphate uridylyltransferase: CORT_0D03940.
2) UDP-glucose => Amylose. UDP-glucose + Amylose <=> UDP + Amylose (R00292, EC 2.4.1.11). Catalysed by glycogen synthase: CORT_0A05610; glycogenin: CORT_0B10230.
3) From the substrate of step 1: D-Glucose 1-phosphate => ADP-glucose. Reaction R00948. No gene is listed for this step.
4) ADP-glucose => Amylose. Reaction R02421. No gene is listed for this step.
5) Amylose <=> Starch (R02110, EC 2.4.1.18). Catalysed by 1,4-alpha-glucan branching enzyme: CORT_0H02280.

Glycogen degradation, glycogen => glucose-6P (module M00855, complete in this genome):
1) Starch => D-Glucose 1-phosphate. Starch + Orthophosphate <=> Amylose + D-Glucose 1-phosphate (R02111, EC 2.4.1.1). Catalysed by glycogen phosphorylase: CORT_0H01400; glycogen debranching enzyme: CORT_0B00110.
2) D-Glucose 1-phosphate <=> D-Glucose 6-phosphate (R08639, EC 5.4.2.2). Catalysed by phosphoglucomutase: CORT_0A00340, CORT_0C01220.

Further reactions:
D-Glucose => D-Glucose 6-phosphate. ATP + D-Glucose <=> ADP + D-Glucose 6-phosphate (R00299, EC 2.7.1.1). Catalysed by hexokinase: CORT_0D04340, CORT_0D06160, CORT_0G00190.
alpha,alpha-Trehalose => D-Glucose. alpha,alpha-Trehalose + H2O <=> 2 D-Glucose (R00010, EC 3.2.1.28). Catalysed by alpha,alpha-trehalase: CORT_0A03780; alpha,alpha-trehalase: CORT_0A08250.
D-Glucose 6-phosphate <=> D-Fructose 6-phosphate (R00771, EC 5.3.1.9). Catalysed by glucose-6-phosphate isomerase: CORT_0D04990.
UDP-glucose + D-Glucose 6-phosphate => alpha,alpha'-Trehalose 6-phosphate. UDP-glucose + alpha-D-Glucose 6-phosphate <=> UDP + alpha,alpha'-Trehalose 6-phosphate (R02737, EC 2.4.1.15). Catalysed by trehalose 6-phosphate synthase: CORT_0D05500; trehalose 6-phosphate synthase/phosphatase: CORT_0B09810.
alpha,alpha'-Trehalose 6-phosphate => alpha,alpha-Trehalose. alpha,alpha'-Trehalose 6-phosphate + H2O <=> alpha,alpha-Trehalose + Orthophosphate (R02778, EC 3.1.3.12). Catalysed by trehalose 6-phosphate synthase/phosphatase: CORT_0B09810.
Cellobiose => D-Glucose. Cellobiose + H2O <=> 2 D-Glucose (R00306, EC 3.2.1.21). Catalysed by beta-glucosidase: CORT_0D01030.
Cellodextrin => Cellobiose + D-Glucose. Cellodextrin + (n-2) H2O <=> (n-2) D-Glucose + Cellobiose (R02887, EC 3.2.1.21). Catalysed by beta-glucosidase: CORT_0D01030.
Starch => D-Glucose. Starch + H2O <=> D-Glucose + Starch (R01790, EC 3.2.1.3). Catalysed by glucoamylase: CORT_0B03180.
Dextrin => D-Glucose. Dextrin + H2O <=> D-Glucose + Dextrin (R01791, EC 3.2.1.10, 3.2.1.3). Catalysed by glucoamylase: CORT_0B03180; oligo-1,6-glucosidase: CORT_0B11040.
Sucrose => D-Glucose + D-Fructose. Sucrose + H2O <=> D-Fructose + D-Glucose (R00801, EC 3.2.1.10). Catalysed by oligo-1,6-glucosidase: CORT_0B11040.
D-Fructose => D-Fructose 6-phosphate. ATP + D-Fructose <=> ADP + D-Fructose 6-phosphate (R00760, EC 2.7.1.1). Catalysed by hexokinase: CORT_0D04340, CORT_0D06160, CORT_0G00190.
Isomaltose => D-Glucose. Isomaltose + H2O <=> alpha-D-Glucose + D-Glucose (R01718, EC 3.2.1.10). Catalysed by oligo-1,6-glucosidase: CORT_0B11040.
UDP-glucose => 1,3-beta-D-Glucan. UDP-glucose + 1,3-beta-D-Glucan <=> UDP + 1,3-beta-D-Glucan (R03118, EC 2.4.1.34). Catalysed by 1,3-beta-glucan synthase: CORT_0A04060, CORT_0B07640, CORT_0B10770.
1,3-beta-D-Glucan => D-Glucose. 1,3-beta-D-Glucan + H2O <=> D-Glucose + 1,3-beta-D-Glucan (R00308, EC 3.2.1.58). Catalysed by glucan 1,3-beta-glucosidase: CORT_0B07220, CORT_0B07870, CORT_0E01650.
beta-D-Glucoside => D-Glucose. beta-D-Glucoside + H2O <=> D-Glucose + ROH (R03527, EC 3.2.1.21). Catalysed by beta-glucosidase: CORT_0D01030.

Other genes on the map:
CORT_0C07090: Tps3 regulatory subunit of trehalose-phosphate synthase [K22337]

Modules complete in this genome:
Glycogen degradation, glycogen => glucose-6P (M00855)
Glycogen biosynthesis, glucose-1P => glycogen/starch (M00854)
